A KEGG organism pathway
Organism: Virgibacillus pantothenticus (Prokaryotes > Bacteria > Bacilli > Virgibacillus)
The steps and any description are KEGG's general ones. This genome's genes are matched to them by orthology.

[Reactions]
  3-[(3aS,4S,5R,7aS)-5-Hydroxy-7a-methyl-1-oxooctahydro-1H-inden-4-yl]-3-oxopropanoyl-CoA => Acetyl-CoA + (3aS,4S,5R,7aS)-5-Hydroxy-7a-methyl-1-oxooctahydro-1H-indene-4-carboxyl-CoA. 3-[(3aS,4S,5R,7aS)-5-Hydroxy-7a-methyl-1-oxooctahydro-1H-inden-4-yl]-3-oxopropanoyl-CoA + CoA <=> (3aS,4S,5R,7aS)-5-Hydroxy-7a-methyl-1-oxooctahydro-1H-indene-4-carboxyl-CoA + Acetyl-CoA (R13479, EC 2.3.1.16). Catalysed by acetyl-CoA acyltransferase: KBP50_11575, KBP50_13495.
  9-Carboxy-6-methyl-3,7-dioxononanoyl-CoA => Acetyl-CoA + 7-Carboxy-4-methyl-5-oxoheptanoyl-CoA. 9-Carboxy-6-methyl-3,7-dioxononanoyl-CoA + CoA <=> 7-Carboxy-4-methyl-5-oxoheptanoyl-CoA + Acetyl-CoA (R13483, EC 2.3.1.16). Catalysed by acetyl-CoA acyltransferase: KBP50_11575, KBP50_13495.
  3,24-Dioxocholest-4-en-26-oyl-CoA => Propanoyl-CoA + 3-Oxochol-4-en-24-oyl-CoA. 3,24-Dioxocholest-4-en-26-oyl-CoA + CoA <=> 3-Oxochol-4-en-24-oyl-CoA + Propanoyl-CoA (R13467, EC 2.3.1.16). Catalysed by acetyl-CoA acyltransferase: KBP50_11575, KBP50_13495.
  3,22-Dioxochol-4-en-24-oyl-CoA => Acetyl-CoA + 3-Oxopregnene-20-carboxyl-CoA. 3,22-Dioxochol-4-en-24-oyl-CoA + CoA <=> 3-Oxopregnene-20-carboxyl-CoA + Acetyl-CoA (R13471, EC 2.3.1.16). Catalysed by acetyl-CoA acyltransferase: KBP50_11575, KBP50_13495.

The pathway described above: Steroid degradation - Virgibacillus pantothenticus
KEGG pathway vpt00984
Class: Metabolism > Xenobiotics biodegradation and metabolism
